L-leucine biosynthesis in Phaeobacter gallaeciensis

Class: Amino-acid biosynthesis. Proteins placed by automatic annotation (unreviewed entries).

Sub-pathway: L-leucine from 3-methyl-2-oxobutanoate
Step 1 of 4: 2-isopropylmalate synthase (EC 2.3.3.13). Genes: leuA (JL2886_03155, A0A1B0ZVF2)
  3-methyl-2-oxobutanoate + acetyl-CoA + H2O = (2S)-2-isopropylmalate + CoA + H(+) [RHEA:21524]
Step 2 of 4: 3-isopropylmalate dehydratase (EC 4.2.1.33). Genes: leuD (JL2886_01864, A0A1B0ZRG6), leuC (JL2886_01863, A0A1B0ZRL6), leuD (JL2886_02668, A0A1B0ZTR5), leuC (JL2886_02667, A0A1B0ZTS0)
  (2R,3S)-3-isopropylmalate = (2S)-2-isopropylmalate [RHEA:32287]
Step 3 of 4: 3-isopropylmalate dehydrogenase (EC 1.1.1.85). Genes: leuB (JL2886_01870, A0A1B0ZRQ7)
  (2R,3S)-3-isopropylmalate + NAD(+) = 4-methyl-2-oxopentanoate + CO2 + NADH [RHEA:32271]
Step 4 of 4: branched-chain-amino-acid transaminase (EC 2.6.1.42). Genes: ilvE (JL2886_02200, A0A1B0ZSE2)
  L-leucine + 2-oxoglutarate = 4-methyl-2-oxopentanoate + L-glutamate [RHEA:18321]
  L-valine + 2-oxoglutarate = 3-methyl-2-oxobutanoate + L-glutamate [RHEA:24813]
  L-isoleucine + 2-oxoglutarate = (S)-3-methyl-2-oxopentanoate + L-glutamate [RHEA:24801]
